Thiamine diphosphate biosynthesis in Fontibacillus phaseoli

Class: Cofactor biosynthesis. Proteins placed by automatic annotation (unreviewed entries).

Sub-pathway: 4-methyl-5-(2-phosphoethyl)-thiazole from 5-(2-hydroxyethyl)-4-methylthiazole
Step 1 of 1: hydroxyethylthiazole kinase (EC 2.7.1.50). Genes: thiM (DFP94_103421, A0A369BGK8)
  5-(2-hydroxyethyl)-4-methylthiazole + ATP = 4-methyl-5-(2-phosphooxyethyl)-thiazole + ADP + H(+) [RHEA:24212]

Sub-pathway: thiamine phosphate from 4-amino-2-methyl-5-diphosphomethylpyrimidine and 4-methyl-5-(2-phosphoethyl)-thiazole
Step 1 of 1: thiamine phosphate synthase (EC 2.5.1.3). Genes: thiE (DFP94_103419, A0A369BJS0)
  4-methyl-5-(2-phosphooxyethyl)-thiazole + 4-amino-2-methyl-5-(diphosphooxymethyl)pyrimidine + H(+) = thiamine phosphate + diphosphate [RHEA:22328]
  2-[(2R,5Z)-2-carboxy-4-methylthiazol-5(2H)-ylidene]ethyl phosphate + 4-amino-2-methyl-5-(diphosphooxymethyl)pyrimidine + 2 H(+) = thiamine phosphate + CO2 + diphosphate [RHEA:47844]
  2-(2-carboxy-4-methylthiazol-5-yl)ethyl phosphate + 4-amino-2-methyl-5-(diphosphooxymethyl)pyrimidine + 2 H(+) = thiamine phosphate + CO2 + diphosphate [RHEA:47848]

Not placed at a step:
Member: tRNA uracil 4-sulfurtransferase (EC 2.8.1.4). Genes: thiI (DFP94_101380, A0A369BNY7)
  [ThiI sulfur-carrier protein]-S-sulfanyl-L-cysteine + a uridine in tRNA + 2 reduced [2Fe-2S]-[ferredoxin] + ATP + H(+) = [ThiI sulfur-carrier protein]-L-cysteine + a 4-thiouridine in tRNA + 2 oxidized [2Fe-2S]-[ferredoxin] + AMP + diphosphate [RHEA:24176]
  [ThiS sulfur-carrier protein]-C-terminal Gly-Gly-AMP + S-sulfanyl-L-cysteinyl-[cysteine desulfurase] + AH2 = [ThiS sulfur-carrier protein]-C-terminal-Gly-aminoethanethioate + L-cysteinyl-[cysteine desulfurase] + A + AMP + 2 H(+) [RHEA:43340]
Member: aminopyrimidine aminohydrolase (EC 3.5.99.2). Genes: DFP94_103422 (A0A369BGL1)
  4-amino-5-aminomethyl-2-methylpyrimidine + H2O = 4-amino-5-hydroxymethyl-2-methylpyrimidine + NH4(+) [RHEA:31799]
  thiamine + H2O = 5-(2-hydroxyethyl)-4-methylthiazole + 4-amino-5-hydroxymethyl-2-methylpyrimidine + H(+) [RHEA:17509]
